MapMan bin: Protein homeostasis > ubiquitin-proteasome system > ubiquitin-fold protein conjugation > ubiquitin conjugation (ubiquitylation) > ubiquitin-ligase E3 activities > RING-domain E3 ligase activities > E3 ubiquitin ligase (FLY)
Species: Calamus simplicifolius
Database: MapMan bin assignment (PLAZA 5.0)
Identifier: 19.2.2.1.4.3.8
Parent bin: Protein homeostasis > ubiquitin-proteasome system > ubiquitin-fold protein conjugation > ubiquitin conjugation (ubiquitylation) > ubiquitin-ligase E3 activities > RING-domain E3 ligase activities

Genes assigned to this bin (2):
- CALSI_Maker00023703
- CALSI_Maker00028238
